Quorum sensing - Pseudobacter ginsenosidimutans
KEGG pathway pgo02024
Organism: Pseudobacter ginsenosidimutans (Prokaryotes > Bacteria > Bacteroidota > Pseudobacter)
Derived from the reference map by orthology, which does not show that the pathway is active here.
Class: Cellular Processes > Cellular community - prokaryotes

[Interactions and regulation (reference wiring, genes placed by orthology)]
* Oxygen activates FSB84_05340 [ciaH].

[Genes]
* FSB84_30360: phospholipase C, phosphocholine-specific [K01114; EC 3.1.4.3]
* FSB84_12430: beta-mannosidase [K01218; EC 3.2.1.78]
* FSB84_18600: hypothetical protein [K01218; EC 3.2.1.78]
* FSB84_28095: anthranilate synthase component I family protein [K01657; EC 4.1.3.27]
* FSB84_28090: aminodeoxychorismate\/anthranilate synthase component II [K01658; EC 4.1.3.27]
* FSB84_08705: long-chain fatty acid--CoA ligase [K01897; EC 6.2.1.3]
* FSB84_18365: ABC transporter substrate-binding protein [K01999]
* FSB84_01015: ABC transporter ATP-binding protein [K02031]
* FSB84_23790: ABC transporter permease [K02033]
* FSB84_05990: ABC transporter permease [K02034]
* FSB84_27730: ABC transporter substrate-binding protein [K02035]
* secA (FSB84_01210): preprotein translocase subunit SecA [K03070; EC 7.4.2.8]
* secE (FSB84_00345): preprotein translocase subunit SecE [K03073]
* secG (FSB84_26185): preprotein translocase subunit SecG [K03075]
* secY (FSB84_29480): preprotein translocase subunit SecY [K03076]
* FSB84_03240: signal recognition particle protein [K03106; EC 3.6.5.4]
* ftsY (FSB84_23580): fused signal recognition particle receptor [K03110]
* yajC (FSB84_27900): preprotein translocase subunit YajC [K03210]
* yidC (FSB84_29810): YidC/Oxa1 family membrane protein insertase [K03217]
* FSB84_13110: hypothetical protein [K11031]
* ribD (FSB84_29065): bifunctional diaminohydroxyphosphoribosylaminopyrimidine deaminase\/5-amino-6-(5-phosphoribosylamino)uracil reductase RibD [K11752; EC 3.5.4.26, 1.1.1.193]
* FSB84_27945: protein translocase subunit SecDF [K12257]
* FSB84_05340: two-component sensor histidine kinase [K14982; EC 2.7.13.3]
* FSB84_04410: TolC family protein [K18139]
* FSB84_16905: efflux transporter outer membrane subunit [K18139]
* FSB84_20625: efflux transporter outer membrane subunit [K18139]
* FSB84_14375: hypothetical protein [K20276]
* FSB84_11310: peptidase domain-containing ABC transporter [K20344]
* FSB84_11315: HlyD family efflux transporter periplasmic adaptor subunit [K20345]
